A KEGG organism pathway
Organism: Desulfovibrio ferrophilus (Prokaryotes > Bacteria > Thermodesulfobacteriota > Desulfovibrio)
Genes are placed on KEGG's reference pathway by orthology. The organism may not use every step.

## Reaction sequence 1 (genes listed for only part of it)
(1) CO2 + D-Ribulose 1,5-bisphosphate => 3-Phospho-D-glycerate. Reaction R00024. No gene is listed for this step.
(2) 3-Phospho-D-glycerate => 3-Phospho-D-glyceroyl phosphate. ATP + 3-Phospho-D-glycerate <=> ADP + 3-Phospho-D-glyceroyl phosphate (R01512, EC 2.7.2.3). Catalysed by phosphoglycerate kinase: DFE_0923.
(3) 3-Phospho-D-glyceroyl phosphate => D-Glyceraldehyde 3-phosphate. D-Glyceraldehyde 3-phosphate + Orthophosphate + NAD+ <=> 3-Phospho-D-glyceroyl phosphate + NADH + H+ (R01061, EC 1.2.1.12). Catalysed by glyceraldehyde 3-phosphate dehydrogenase (phosphorylating): DFE_1043, gapA (DFE_2193).
(4) D-Glyceraldehyde 3-phosphate <=> Glycerone phosphate (R01015, EC 5.3.1.1). Catalysed by triosephosphate isomerase (TIM): DFE_0924.
(5) D-Glyceraldehyde 3-phosphate + Glycerone phosphate => D-Fructose 1,6-bisphosphate. D-Fructose 1,6-bisphosphate <=> Glycerone phosphate + D-Glyceraldehyde 3-phosphate (R01068, EC 4.1.2.13). Catalysed by fructose-bisphosphate aldolase, class II: DFE_2194; fructose-bisphosphate aldolase, class I: DFE_2734.
(6) D-Fructose 1,6-bisphosphate => D-Fructose 6-phosphate. D-Fructose 1,6-bisphosphate + H2O <=> D-Fructose 6-phosphate + Orthophosphate (R00762, EC 3.1.3.11). Catalysed by fructose-1,6-bisphosphatase II: DFE_1150; fructose-1,6-bisphosphatase I: fbp (DFE_1073).
(7) D-Fructose 6-phosphate + D-Glyceraldehyde 3-phosphate <=> D-Erythrose 4-phosphate + D-Xylulose 5-phosphate (R01067, EC 2.2.1.1). Catalysed by transketolase: DFE_1149.
(8) D-Erythrose 4-phosphate + Glycerone phosphate => Sedoheptulose 1,7-bisphosphate. Sedoheptulose 1,7-bisphosphate <=> Glycerone phosphate + D-Erythrose 4-phosphate (R01829, EC 4.1.2.13). Catalysed by fructose-bisphosphate aldolase, class II: DFE_2194; fructose-bisphosphate aldolase, class I: DFE_2734.
(9) From the product of step 7: D-Erythrose 4-phosphate + D-Fructose 6-phosphate => Sedoheptulose 7-phosphate + D-Glyceraldehyde 3-phosphate. Sedoheptulose 7-phosphate + D-Glyceraldehyde 3-phosphate <=> D-Erythrose 4-phosphate + D-Fructose 6-phosphate (R08575, EC 2.2.1.2). Catalysed by transaldolase: DFE_0963.
(10) From the product of step 8: Sedoheptulose 1,7-bisphosphate => Sedoheptulose 7-phosphate. Reaction R01845. No gene is listed for this step.
(11) Sedoheptulose 7-phosphate + D-Glyceraldehyde 3-phosphate <=> D-Ribose 5-phosphate + D-Xylulose 5-phosphate (R01641, EC 2.2.1.1). Catalysed by transketolase: DFE_1149.
(12) D-Ribose 5-phosphate <=> D-Ribulose 5-phosphate (R01056, EC 5.3.1.6). Catalysed by ribose 5-phosphate isomerase B: rpiB (DFE_1148).
(13) From the product of step 11: D-Xylulose 5-phosphate => D-Ribulose 5-phosphate. D-Ribulose 5-phosphate <=> D-Xylulose 5-phosphate (R01529, EC 5.1.3.1). Catalysed by ribulose-phosphate 3-epimerase: rpe (DFE_1926).
(14) D-Ribulose 5-phosphate => D-Ribulose 1,5-bisphosphate. Reaction R01523. No gene is listed for this step.

## Further reactions
* (S)-Malate <=> Pyruvate + CO2. (S)-Malate + NADP+ <=> Pyruvate + CO2 + NADPH + H+ (R00216, EC 1.1.1.40). Catalysed by malate dehydrogenase (oxaloacetate-decarboxylating)(NADP+): DFE_0599.

The pathway described above: Carbon fixation in photosynthetic organisms - Desulfovibrio ferrophilus
KEGG pathway dfl00710
Class: Metabolism > Energy metabolism
